Organism: Diploscapter pachys. Proteins placed by automatic annotation (unreviewed entries).

Sub-pathway: L-glutamate from L-proline
Step 2 of 2: L-glutamate gamma-semialdehyde dehydrogenase (EC 1.2.1.88). Genes: WR25_02843 (A0A2A2KPW4)
  L-glutamate 5-semialdehyde + NAD(+) + H2O = L-glutamate + NADH + 2 H(+) [RHEA:30235]

Pathway: L-proline degradation into L-glutamate (amino-acid degradation) in Diploscapter pachys.
